One subsystem of EMBL GEMs Helicobacter saguini MIT 97 6194, a genome-scale metabolic model of Helicobacter saguini MIT 97 6194: 5 reactions and 3 genes.
The model file names no subsystems; reactions are grouped by the subsystem or pathway that their identifiers have in BiGG, VMH, KEGG or MetaCyc, so a group may be only a fragment of its pathway.

1. L-alanyl-gamma-L-glutamate peptidase, EC 3.4.13.18
   L-alanine-L-glutamate + H2O -> L-Alanine + L-Glutamate  (cytosol)
   Genes: WP_052062485.1

2. Murein D,D-endopeptidase (murein4px4p) (periplasm)
   H2O + Two disacharide linked murein units, tetrapeptide corsslinked tetrapeptide (A2pm->D-ala) (middle of chain) -> Two linked disacharide tetrapeptide murein units (uncrosslinked, middle of chain)  (periplasm)

3. Murein lytic transglycosylase (murein4p4p) (periplasm)
   Two linked disacharide tetrapeptide murein units (uncrosslinked, middle of chain) -> 2 N-Acetyl-D-glucosamine(anhydrous)N-Acetylmuramyl-tetrapeptide  (periplasm)
   Genes: WP_081948511.1 or WP_081948525.1

4. N-Acetyl-D-glucosamine(anhydrous)N-Acetylmuramyl-tetrapeptide L,D-carboxypeptidase (periplasmic)
   N-Acetyl-D-glucosamine(anhydrous)N-Acetylmuramyl-tetrapeptide + H2O -> D-Alanine + N-Acetyl-D-glucosamine(anhydrous)N-Acetylmuramyl-tripeptide  (periplasm)

5. N-Acetyl-D-glucosamine(anhydrous)N-Acetylmuramyl-tripeptide amidase (periplasm)
   N-Acetyl-D-glucosamine(anhydrous)N-Acetylmuramyl-tripeptide + H2O -> L-alanine-D-glutamate-meso-2,6-diaminoheptanedioate + N-Acetyl-D-glucosamine(anhydrous)N-Acetylmuramic acid  (periplasm)

Genes: WP_052062485.1, WP_081948511.1, WP_081948525.1

Subsystem: Murein Recycling